suberin monomers biosynthesis

Organism: Quercus suber
Source: CorkoakCyc enzyme list, placed on PMN pathways by enzyme name (computationally predicted pathway/genome database)

Identifier: PWY-1121
Pathway class: Metabolic Clusters; Plant Cell Structures
Linked pathways: docosanoyl-CoA -> very long chain fatty acid biosynthesis II; palmitoyl-CoA -> palmitate biosynthesis II (bacteria and plants); oleoyl-CoA -> oleate biosynthesis I (plants); L-phenylalanine -> L-phenylalanine biosynthesis II
Evidence in the reference record: experimental
References: PMID 19525321

Summary (from the reference record of this pathway):
Suberin is a polymeric plant cell wall constituent mainly found in the epidermal tissues of underground plant parts. Suberin consists of two domains, a polyaromatic and a polyaliphatic domain. The polyaromatics are predominately located within the primary cell wall, and the polyaliphatics are located between the primary cell wall and the plasmalemma. The two domains are supposed to be cross-linked. The exact qualitative and quantitative composition of suberin monomers varies in different species. The major monomers found in the potato tuber polyaliphatics are ω-hydroxyacids (mainly 18-hydroxyoleate) and α,ω-diacids (mainly octadecenedioate). The monomers of the polyaromatics are hydroxycinnamic acids and derivatives. N-feruloyltyramine is a major aromatic monomer found in suberized potato tubers. In addition to the aromatics and aliphatics components, glycerol has been reported a major suberin component in potato. The role of glycerol is proposed to interlink aliphatic monomers, and possibly also to link polyaliphatics to polyaromatics, during suberin polymer assembly. The polymerization step of aromatic monomers has been shown to involve a peroxidase reaction. Note that the biosynthesis of suberin aliphatic monomers shares the same upstream reactions with cutin biosynthesis, and the biosynthesis of aromatics shares the same upstream reactions with lignin biosynthesis. Although both suberin and cutin contain aliphatic monomers, suberin differs from cutin by the chain length of aliphatic monomers, which can range from C16 to C32. The pathway depicted here represents the biosynthesis of the major suberin monomers, namely 18-hydroxyoleate, octadecenedioate, and N-feruloyltyramine, characterized in potato, as well as very long chain aliphatic monomers found in many plants.

Reactions in order:
1. L-phenylalanine => trans-cinnamate + ammonium (EC 4.3.1.25, 4.3.1.24; PHENYLALANINE-AMMONIA-LYASE-RXN)
   enzyme: phenylalanine ammonia-lyase, encoded by LOC112018787, LOC112023117, LOC112023493, LOC112025299, LOC112009271, LOC112011429
2. H+ + trans-cinnamate + dioxygen + NADPH => H2O + NADP+ + 4-coumarate (EC 1.14.13.11; TRANS-CINNAMATE-4-MONOOXYGENASE-RXN)
   enzyme: cinnamate 4-hydroxylase, encoded by LOC112004043, LOC112005113, LOC111996133, LOC112039883, LOC112016165
3. H+ + 4-coumarate + NADPH + dioxygen => trans-caffeate + H2O + NADP+ (EC 1.14.14.96; RXN-1103)
   no enzyme is linked to this step in the database
4. trans-caffeate + coenzyme A + ATP => (E)-caffeoyl-CoA + AMP + diphosphate (EC 6.2.1.12; RXN-1126)
   no enzyme is linked to this step in the database
5. S-adenosyl-L-methionine + (E)-caffeoyl-CoA => H+ + feruloyl-CoA + S-adenosyl-L-homocysteine (EC 2.1.1.104; CAFFEOYL-COA-O-METHYLTRANSFERASE-RXN)
   enzyme: caffeoyl-CoA O-methyltransferase, encoded by LOC111989902, LOC111992262, LOC112020841, LOC112010772, LOC112010777, LOC112010778, LOC112010783, LOC112034183, LOC112000585, LOC111988795, LOC111988801, LOC111988807
6. S-adenosyl-L-methionine + trans-caffeate => H+ + ferulate + S-adenosyl-L-homocysteine (EC 2.1.1.68; RXN-1104)
   enzyme: caffeate O-methyltransferase, encoded by LOC112022960, LOC112024712, LOC112008542, LOC112008718, LOC112008939, LOC112010772, LOC112010777, LOC112010778, LOC112010783, LOC111998091, LOC111984638, LOC111999738, LOC112039311
   follows step 3
7. ferulate + ATP + coenzyme A => feruloyl-CoA + AMP + diphosphate (EC 6.2.1.34; 6.2.1.34-RXN)
   no enzyme is linked to this step in the database
8. feruloyl-CoA + tyramine => H+ + N-feruloyltyramine + coenzyme A (EC 2.3.1.110; TYRAMINE-N-FERULOYLTRANSFERASE-RXN)
   no enzyme is linked to this step in the database
   follows step 5
9. oleoyl-CoA + H2O => H+ + oleate + coenzyme A (EC 3.1.2.2; RXN-9666)
   no enzyme is linked to this step in the database
10. oleate + dioxygen + a reduced [NADPH-hemoprotein reductase] => 18-hydroxyoleate + an oxidized [NADPH-hemoprotein reductase] + H2O (EC 1.14.14.80; RXN-16400)
   no enzyme is linked to this step in the database
11. 18-hydroxyoleate + NADP+ => 18-oxo-oleate + NADPH + H+ (EC 1.1.1; RXN-16416)
   enzyme: 18-hydroxyoleate dehydrogenase, encoded by LOC112040673, LOC112003824, LOC112037236, LOC112037246, LOC112038857
12. 18-oxo-oleate + NADP+ + H2O => α,ω-9Z-octadecenedioate + NADPH + 2 H+ (EC 1.2.1; RXN-16417)
   no enzyme is linked to this step in the database
13. α,ω-9Z-octadecenedioate + coenzyme A + ATP => ω-carboxy-(9Z)-octadec-9-enoyl-CoA + diphosphate + AMP (EC 6.2.1.3; RXN-16418)
   no enzyme is linked to this step in the database
14. palmitoyl-CoA + H2O => H+ + palmitate + coenzyme A (EC 3.1.2.2; PALMITOYL-COA-HYDROLASE-RXN)
   enzyme: palmitoyl-CoA thioesterase, encoded by LOC112018138, LOC111990774, LOC112020016, LOC112021459, LOC112006542, LOC112007853, LOC112010133, LOC111998103, LOC111984754, LOC111984755, LOC111984788, LOC111984790, LOC111985257, LOC111985540, LOC112035681, LOC112036834
15. palmitate + dioxygen + a reduced [NADPH-hemoprotein reductase] => 16-hydroxypalmitate + an oxidized [NADPH-hemoprotein reductase] + H2O (EC 1.14.14.80; RXN-16398)
   no enzyme is linked to this step in the database
16. 16-hydroxypalmitate + coenzyme A + ATP => 16-hydroxypalmitoyl-CoA + diphosphate + AMP (EC 6.2.1.3; RXN-16389)
   no enzyme is linked to this step in the database
17. docosanoyl-CoA + NADPH + dioxygen + H+ => 22-hydroxy-docosanoyl-CoA + NADP+ + H2O (EC 1.14.13; RXN-12155)
   no enzyme is linked to this step in the database
18. 22-hydroxy-docosanoyl-CoA + NADP+ => 22-oxo-docosanoyl-CoA + NADPH + H+ (EC 1.1.1; RXN-12156)
   no enzyme is linked to this step in the database
19. 22-oxo-docosanoyl-CoA + NADP+ + H2O => 22-carboxy-docosanoyl-CoA + NADPH + 2 H+ (EC 1.2.1; RXN-12157)
   no enzyme is linked to this step in the database

Genes (53): LOC112018787, LOC112023117, LOC112023493, LOC112025299, LOC112009271, LOC112011429, LOC112004043, LOC112005113, LOC111996133, LOC112039883, LOC112016165, LOC111989902, LOC111992262, LOC112020841, LOC112010772, LOC112010777, LOC112010778, LOC112010783, LOC112034183, LOC112000585, LOC111988795, LOC111988801, LOC111988807, LOC112022960, LOC112024712, LOC112008542, LOC112008718, LOC112008939, LOC111998091, LOC111984638, LOC111999738, LOC112039311, LOC112040673, LOC112003824, LOC112037236, LOC112037246, LOC112038857, LOC112018138, LOC111990774, LOC112020016, LOC112021459, LOC112006542, LOC112007853, LOC112010133, LOC111998103, LOC111984754, LOC111984755, LOC111984788, LOC111984790, LOC111985257, LOC111985540, LOC112035681, LOC112036834
